Trehalose biosynthesis in Nocardioides mangrovicus

Class: Glycan biosynthesis. Proteins placed by automatic annotation (unreviewed entries).

Member: trehalose-phosphatase (EC 3.1.3.12). Genes: otsB (D9V37_15470, A0A3L8NYV6)
  alpha,alpha-trehalose 6-phosphate + H2O = alpha,alpha-trehalose + phosphate [RHEA:23420]
Other members. Genes: treZ (D9V37_13690, A0A3L8P2I3)
